# Arginine biosynthesis - Frankliniella occidentalis (western flower thrips)
KEGG pathway foc00220
Organism: Frankliniella occidentalis (western flower thrips) (Eukaryotes > Animals > Insects > other Insecta)
Derived from the reference map by orthology, which does not show that the pathway is active here.
Class: Metabolism > Amino acid metabolism

Reactions
Ammonia => L-Glutamine. ATP + L-Glutamate + Ammonia <=> ADP + Orthophosphate + L-Glutamine (R00253, EC 6.3.1.2). Catalysed by glutamine synthetase: Gs2 (113218024).
L-Glutamine => Carbamoyl phosphate. 2 ATP + L-Glutamine + HCO3- + H2O <=> 2 ADP + Orthophosphate + L-Glutamate + Carbamoyl phosphate (R00575, EC 6.3.5.5). Catalysed by carbamoyl-phosphate synthase / aspartate carbamoyltransferase / dihydroorotase: rudimentary (113210221).
Carbamoyl phosphate => L-Citrulline. Carbamoyl phosphate + L-Ornithine <=> Orthophosphate + L-Citrulline (R01398, EC 2.1.3.3). Catalysed by ornithine carbamoyltransferase: 113203376.
N-Acetylornithine => L-Ornithine. N-Acetylornithine + H2O <=> Acetate + L-Ornithine (R00669, EC 3.5.1.14). Catalysed by aminoacylase: 113214887.
L-Arginine => L-Ornithine + Urea. L-Arginine + H2O <=> L-Ornithine + Urea (R00551, EC 3.5.3.1). Catalysed by arginase: 113218467.
L-Glutamate <=> Ammonia. L-Glutamate + NAD+ + H2O <=> 2-Oxoglutarate + Ammonia + NADH + H+ (R00243, EC 1.4.1.3). Catalysed by glutamate dehydrogenase (NAD(P)+): 113202773, Gdh (113211330).
L-Glutamate <=> Ammonia. L-Glutamate + NADP+ + H2O <=> 2-Oxoglutarate + Ammonia + NADPH + H+ (R00248, EC 1.4.1.3). Catalysed by glutamate dehydrogenase (NAD(P)+): 113202773, Gdh.
L-Arginine <=> L-Citrulline. 2 L-Arginine + 4 Oxygen + 3 NADPH + 3 H+ <=> 2 Nitric oxide + 2 L-Citrulline + 3 NADP+ + 4 H2O (R00557, EC 1.14.13.39). Catalysed by nitric-oxide synthase, brain: Nos (113213110).
L-Glutamine => Ammonia. L-Glutamine + H2O <=> L-Glutamate + Ammonia (R00256, EC 3.5.1.2, 6.3.5.5). Catalysed by glutaminase: 113212615, 113215100; carbamoyl-phosphate synthase / aspartate carbamoyltransferase / dihydroorotase: rudimentary.
2-Oxoglutarate => L-Glutamate. L-Alanine + 2-Oxoglutarate <=> Pyruvate + L-Glutamate (R00258, EC 2.6.1.2). Catalysed by alanine transaminase: 113203481.
2-Oxoglutarate => L-Glutamate. L-Aspartate + 2-Oxoglutarate <=> Oxaloacetate + L-Glutamate (R00355, EC 2.6.1.1). Catalysed by aspartate aminotransferase, cytoplasmic: Got1 (113203372); aspartate aminotransferase, mitochondrial: Got2 (113209332).
